Gut microbiome atlas model msp_1557: Porphyrin and chlorophyll metabolism
Organism: unclassified Eggerthellaceae (metagenomic species pangenome msp_1557)
14 reactions.
The model file names no subsystems; reactions are grouped by the subsystem or pathway that their identifiers have in BiGG, VMH, KEGG or MetaCyc, so a group may be only a fragment of its pathway.

reaction | equation | compartment | EC | gene rule | PMID
5-Aminolevulinate hydro-lyase(adding 5-aminolevulinate and | 2 5-Aminolevulinate -> 2 H2O + H+ + Porphobilinogen | cytosol | 4.2.1.24 | - | -
Porphobilinogen ammonia-lyase (polymerizing) | H2O + 4 Porphobilinogen -> 4 NH3 + Hydroxymethylbilane | cytosol | 2.5.1.61, 4.3.1.8 | - | -
Hydroxymethylbilane hydro-lyase(cyclizing) | Hydroxymethylbilane <-> H2O + UroporphyrinogenIII | cytosol | 4.2.1.75 | - | -
S-Adenosyl-L-methionine:uroporphyrin-III C-methyltransferase | 2 S-Adenosyl-L-methionine + UroporphyrinogenIII <-> 2 S-Adenosyl-homocysteine + 2 H+ + Precorrin 2 | cytosol | 2.1.1.107 | - | -
(S)-4-Amino-5-oxopentanoate 4,5-aminomutase | 5-Aminolevulinate <-> L-Glutamate1-semialdehyde | cytosol | 5.4.3.8 | - | -
L-glutamate-semialdehyde: NADP+ | NADPH + H+ + L-Glutamyl-tRNA-Glu <-> NADP + L-Glutamate1-semialdehyde + tRNA-Glu | cytosol | 1.2.1.70 | - | -
L-Glutamate:tRNA(Glu) ligase (AMP-forming) | ATP + L-Glutamate + H+ + tRNA-Glu -> PPi + AMP + L-Glutamyl-tRNA-Glu | cytosol | 6.1.1.17, 6.1.1.24 | - | -
S-Adenosyl-L-methionine:uroporphyrin-III C-methyltransferase | 2 H+ + Siroheme -> Sirohydrochlorin + Fe2+ | cytosol | 4.99.1.4 | - | -
S-Adenosyl-L-methionine:uroporphyrin-III C-methyltransferase | NADH + H+ + Sirohydrochlorin -> NAD + Precorrin 2 | cytosol | 1.3.1.76, 2.1.1.107 | - | -
Protoporphyrin ferro-lyase | Protoporphyrin + Fe2+ -> Heme + 2 H+ | cytosol | 4.99.1.1 | - | -
Adenosylcobalamin 5'-phosphate synthase | alpha-Ribazole + Adenosylcobinamide-GDP <-> GMP + Calomide | cytosol | 2.7.8.26 | - | -
coproporphyrinogen-III:S-adenosyl-L-methionine | 2 S-Adenosyl-L-methionine + CoproporphyrinogenIII <-> 2 CO2 + 2 L-Methionine + ProtoporphyrinogenIX + 2 5'-Deoxyadenosine | cytosol | 1.3.99.22 | - | -
rxn06887 | 2 H2O + 2 ATP + 2 L-Glutamine + Hydrogenobyrinate <-> 2 ADP + 2 Phosphate + 2 L-Glutamate + 2 H+ + Hydrogenobyrinate diamide | cytosol | 6.3.5.9 | - | -
rxn06979 | 2 H2O + 2 ATP + 2 L-Glutamine + Cobyrinate <-> 2 ADP + 2 Phosphate + 2 L-Glutamate + 2 H+ + Cob(II)yrinate diamide | cytosol | 6.3.1.- | - | -